# Pentose phosphate pathway - Drosophila arizonae
KEGG pathway daz00030
Organism: Drosophila arizonae (Eukaryotes > Animals > Insects > Diptera)
Derived from the reference map by orthology, which does not show that the pathway is active here.
Class: Metabolism > Carbohydrate metabolism

Pentose phosphate pathway (Pentose phosphate cycle) (module M00004, complete in this genome)
1) beta-D-Glucose 6-phosphate => D-Glucono-1,5-lactone 6-phosphate. beta-D-Glucose 6-phosphate + NADP+ <=> D-Glucono-1,5-lactone 6-phosphate + NADPH + H+ (R02736, EC 1.1.1.363, 1.1.1.49). Catalysed by glucose-6-phosphate 1-dehydrogenase: 108614760, Zw (108618842). Alternatively: beta-D-Glucose 6-phosphate + NAD+ <=> D-Glucono-1,5-lactone 6-phosphate + NADH + H+ (R10907, EC 1.1.1.363). Catalysed by glucose-6-phosphate 1-dehydrogenase: 108614760, Zw.
2) D-Glucono-1,5-lactone 6-phosphate => 6-Phospho-D-gluconate. D-Glucono-1,5-lactone 6-phosphate + H2O <=> 6-Phospho-D-gluconate (R02035, EC 3.1.1.31). Catalysed by 6-phosphogluconolactonase: Pgls (108618395).
3) 6-Phospho-D-gluconate => D-Ribulose 5-phosphate. 6-Phospho-D-gluconate + NADP+ <=> D-Ribulose 5-phosphate + CO2 + NADPH + H+ (R01528, EC 1.1.1.44). Catalysed by 6-phosphogluconate dehydrogenase: Pgd (108618705). Alternatively: 6-Phospho-D-gluconate + NAD+ <=> D-Ribulose 5-phosphate + CO2 + NADH + H+ (R10221, EC 1.1.1.343). Catalysed by 6-phosphogluconate dehydrogenase: Pgd.
4) D-Ribulose 5-phosphate <=> D-Xylulose 5-phosphate (R01529, EC 5.1.3.1). Catalysed by ribulose-phosphate 3-epimerase: Rpe (108615963).
5) From the product of step 3: D-Ribulose 5-phosphate <=> D-Ribose 5-phosphate. D-Ribose 5-phosphate <=> D-Ribulose 5-phosphate (R01056, EC 5.3.1.6). Catalysed by ribose 5-phosphate isomerase A: Rpi (108616468).
6) D-Ribose 5-phosphate + D-Xylulose 5-phosphate <=> Sedoheptulose 7-phosphate + D-Glyceraldehyde 3-phosphate. Sedoheptulose 7-phosphate + D-Glyceraldehyde 3-phosphate <=> D-Ribose 5-phosphate + D-Xylulose 5-phosphate (R01641, EC 2.2.1.1). Catalysed by transketolase: 108621688.
7) Sedoheptulose 7-phosphate + D-Glyceraldehyde 3-phosphate <=> D-Erythrose 4-phosphate + D-Fructose 6-phosphate (R08575, EC 2.2.1.2). Catalysed by transaldolase: Taldo (108617511), 108621078.
8) D-Erythrose 4-phosphate + D-Xylulose 5-phosphate <=> D-Fructose 6-phosphate + D-Glyceraldehyde 3-phosphate. D-Fructose 6-phosphate + D-Glyceraldehyde 3-phosphate <=> D-Erythrose 4-phosphate + D-Xylulose 5-phosphate (R01067, EC 2.2.1.1). Catalysed by transketolase: 108621688.
9) D-Fructose 6-phosphate <=> alpha-D-Glucose 6-phosphate. alpha-D-Glucose 6-phosphate <=> D-Fructose 6-phosphate (R13199, EC 5.3.1.9). Catalysed by glucose-6-phosphate isomerase: Pgi (108615332).
10) alpha-D-Glucose 6-phosphate <=> beta-D-Glucose 6-phosphate (R02739, EC 5.3.1.9). Catalysed by glucose-6-phosphate isomerase: Pgi.

Further reactions
- D-Fructose 6-phosphate => D-Fructose 1,6-bisphosphate. ATP + D-Fructose 6-phosphate <=> ADP + D-Fructose 1,6-bisphosphate (R00756, EC 2.7.1.11). Catalysed by 6-phosphofructokinase 1: Pfk (108615857).
- D-Fructose 1,6-bisphosphate <=> D-Glyceraldehyde 3-phosphate. D-Fructose 1,6-bisphosphate <=> Glycerone phosphate + D-Glyceraldehyde 3-phosphate (R01068, EC 4.1.2.13). Catalysed by fructose-bisphosphate aldolase, class I: Ald2 (108608963).
- D-Ribose 5-phosphate <=> 5-Phospho-alpha-D-ribose 1-diphosphate. ATP + D-Ribose 5-phosphate <=> AMP + 5-Phospho-alpha-D-ribose 1-diphosphate (R01049, EC 2.7.6.1). Catalysed by ribose-phosphate pyrophosphokinase: Prps (108613151).
- D-Fructose 1,6-bisphosphate => D-Fructose 6-phosphate. D-Fructose 1,6-bisphosphate + H2O <=> D-Fructose 6-phosphate + Orthophosphate (R00762, EC 3.1.3.11). Catalysed by fructose-1,6-bisphosphatase I: fbp (108611227).
- alpha-D-Glucose 6-phosphate <=> beta-D-Fructose 6-phosphate (R02740, EC 5.3.1.9). Catalysed by glucose-6-phosphate isomerase: Pgi.
- D-Glycerate => 2-Phospho-D-glycerate. D-Glycerate + ATP <=> 2-Phospho-D-glycerate + ADP (R08572, EC 2.7.1.165). Catalysed by glycerate 2-kinase: 108611546.
- D-Glucose => D-Glucono-1,5-lactone. D-Glucose + Quinone <=> D-Glucono-1,5-lactone + Hydroquinone (R00305, EC 1.1.5.9). Catalysed by glucose 1-dehydrogenase (FAD, quinone): Gld (108621644).
- D-Ribose <=> D-Ribose 5-phosphate. ATP + D-Ribose <=> ADP + D-Ribose 5-phosphate (R01051, EC 2.7.1.15). Catalysed by ribokinase: 108609653, 108612015, 108618849.
- alpha-D-Ribose 1-phosphate <=> D-Ribose 5-phosphate (R01057, EC 5.4.2.2). Catalysed by phosphoglucomutase: Pgm1 (108614121).
- 2-Deoxy-D-ribose 5-phosphate <=> D-Glyceraldehyde 3-phosphate. 2-Deoxy-D-ribose 5-phosphate <=> D-Glyceraldehyde 3-phosphate + Acetaldehyde (R01066, EC 4.1.2.4). Catalysed by deoxyribose-phosphate aldolase: 108615464, Dera (108615639).
- Deoxyribose <=> 2-Deoxy-D-ribose 5-phosphate. 2-Deoxy-D-ribose 5-phosphate + ADP <=> Deoxyribose + ATP (R02750, EC 2.7.1.15). Catalysed by ribokinase: 108609653, 108612015, 108618849.

Other genes on the map
- 108619300: glucose dehydrogenase [FAD, quinone]

Modules complete in this genome
- Pentose phosphate pathway (Pentose phosphate cycle) (M00004)
- PRPP biosynthesis, ribose-5P => PRPP (M00005)
- Pentose phosphate pathway, oxidative phase, glucose-6P => ribulose-5P (M00006)
- Pentose phosphate pathway, non-oxidative phase, fructose-6P => ribose-5P (M00007)
